Organism: Streptococcus urinalis 2285-97. Proteins placed by automatic annotation (unreviewed entries).

Sub-pathway: 5-phospho-alpha-D-ribose 1-diphosphate from D-ribose 5-phosphate (route I)
Step 1 of 1: ribose-phosphate diphosphokinase (EC 2.7.6.1). Genes: prs_2 (STRUR_2282, G5KFL5), prs_1 (STRUR_1076, G5KFR8)
  D-ribose 5-phosphate + ATP = 5-phospho-alpha-D-ribose 1-diphosphate + AMP + H(+) [RHEA:15609]

Not placed at a step:
Member: phosphopentomutase (EC 5.4.2.7). Genes: deoB (STRUR_1340, G5KGL6)
  2-deoxy-alpha-D-ribose 1-phosphate = 2-deoxy-D-ribose 5-phosphate [RHEA:27658]
  alpha-D-ribose 1-phosphate = D-ribose 5-phosphate [RHEA:18793]

Pathway: 5-phospho-alpha-D-ribose 1-diphosphate biosynthesis (metabolic intermediate biosynthesis) in Streptococcus urinalis 2285-97.
